Organism: Fragaria vesca
Source: MapMan bin assignment (PLAZA 5.0)

Genes assigned to this bin (5):
FvH4_7g06340, FvH4_2g22320, FvH4_7g06350, FvH4_3g30140, FvH4_5g04130

MapMan bin: Solute transport > carrier-mediated transport > APC superfamily > AAAP family > gamma-aminobutyric acid transporter (GAT)
Identifier: 24.2.3.4.6
Parent bin: Solute transport > carrier-mediated transport > APC superfamily > AAAP family
